UMP biosynthesis via salvage pathway in Ruania alkalisoli

Class: Pyrimidine metabolism. Proteins placed by automatic annotation (unreviewed entries).

Sub-pathway: UMP from uracil
Step 1 of 1: uracil phosphoribosyltransferase (EC 2.4.2.9). Genes: upp (IM660_02915, A0A7M1SXB4)
  UMP + diphosphate = 5-phospho-alpha-D-ribose 1-diphosphate + uracil [RHEA:13017]
